Organism: Tortispora caseinolytica NRRL Y-17796. Proteins placed by automatic annotation (unreviewed entries).

Sub-pathway: glycerone phosphate from glycerol (oxidative route)
Step 2 of 2: glycerone kinase (EC 2.7.1.29); triokinase (EC 2.7.1.28). Genes: CANCADRAFT_129586 (A0A1E4TAR1)
  dihydroxyacetone + ATP = dihydroxyacetone phosphate + ADP + H(+) [RHEA:15773]
  D-glyceraldehyde + ATP = D-glyceraldehyde 3-phosphate + ADP + H(+) [RHEA:13941]

Pathway: glycerol fermentation (polyol metabolism) in Tortispora caseinolytica NRRL Y-17796.
